Pyruvate fermentation in Zymomonas mobilis subsp. mobilis ATCC 10988

Class: Fermentation. Proteins placed by automatic annotation (unreviewed entries).

Sub-pathway: formate from pyruvate
Step 1 of 1: formate C-acetyltransferase (EC 2.3.1.54). Genes: Zmob_1564 (A0A0H3G3K1)
  formate + acetyl-CoA = pyruvate + CoA [RHEA:11844]
